One subsystem of EMBL GEMs Methylovulum miyakonense HT12, a genome-scale metabolic model of Methylovulum miyakonense HT12: 21 reactions and 19 genes.
The model file names no subsystems; reactions are grouped by the subsystem or pathway that their identifiers have in BiGG, VMH, KEGG or MetaCyc, so a group may be only a fragment of its pathway.

1. Adenylosuccinate synthase, EC 6.3.4.4
   L-Aspartate + GTP + IMP => N6-(1,2-Dicarboxyethyl)-AMP + GDP + 2 H+ + Phosphate  (cytosol)
   Genes: WP_019868485.1

2. Adenylsuccinate lyase, EC 4.3.2.2
   N6-(1,2-Dicarboxyethyl)-AMP <=> AMP + Fumarate  (cytosol)
   Genes: WP_019864115.1

3. Adenylosuccinate lyase, EC 4.3.2.2
   (S)-2-[5-Amino-1-(5-phospho-D-ribosyl)imidazole-4-carboxamido]succinate <=> 5-Amino-1-(5-Phospho-D-ribosyl)imidazole-4-carboxamide + Fumarate  (cytosol)
   Genes: WP_019864115.1

4. Phosphoribosylaminoimidazolecarboxamide formyltransferase, EC 2.1.2.3
   10-Formyltetrahydrofolate + 5-Amino-1-(5-Phospho-D-ribosyl)imidazole-4-carboxamide <=> 5-Formamido-1-(5-phospho-D-ribosyl)imidazole-4-carboxamide + 5,6,7,8-Tetrahydrofolate  (cytosol)
   Genes: WP_019864462.1

5. IMP cyclohydrolase, EC 3.5.4.10
   H2O + IMP <=> 5-Formamido-1-(5-phospho-D-ribosyl)imidazole-4-carboxamide  (cytosol)
   Genes: WP_019864462.1

6. Aspartate carbamoyltransferase, EC 2.1.3.2
   L-Aspartate + Carbamoyl phosphate => N-Carbamoyl-L-aspartate + H+ + Phosphate  (cytosol)
   Genes: WP_019866706.1

7. Dihydroorotase, EC 3.5.2.3
   (S)-Dihydroorotate + H2O <=> N-Carbamoyl-L-aspartate + H+  (cytosol)
   Genes: WP_019865996.1 or WP_019866705.1

8. CTP synthase (glutamine), EC 6.3.4.2
   ATP + L-Glutamine + H2O + UTP => ADP + CTP + L-Glutamate + 2 H+ + Phosphate  (cytosol)
   Genes: WP_019868548.1

9. Dihydoorotic acid dehydrogenase (quinone8)
   (S)-Dihydroorotate + Ubiquinone-8 => Orotate + Ubiquinol-8  (cytosol)
   Genes: WP_019864579.1

10. Orotate phosphoribosyltransferase, EC 2.4.2.10
   Orotidine 5'-phosphate + Diphosphate <=> Orotate + 5-Phospho-alpha-D-ribose 1-diphosphate  (cytosol)
   Genes: WP_019864492.1

11. Glutamine phosphoribosyldiphosphate amidotransferase, EC 2.4.2.14
   L-Glutamine + H2O + 5-Phospho-alpha-D-ribose 1-diphosphate => L-Glutamate + Diphosphate + 5-Phospho-beta-D-ribosylamine  (cytosol)
   Genes: WP_019867972.1

12. Phosphoribosylglycinamide synthase, EC 6.3.4.13
   ATP + Glycine + 5-Phospho-beta-D-ribosylamine <=> ADP + N1-(5-Phospho-D-ribosyl)glycinamide + H+ + Phosphate  (cytosol)
   Genes: WP_019864469.1

13. GAR transformylase-T, EC 2.1.2.-
   ATP + Formate + N1-(5-Phospho-D-ribosyl)glycinamide => ADP + N2-Formyl-N1-(5-phospho-D-ribosyl)glycinamide + H+ + Phosphate  (cytosol)
   Genes: WP_019865117.1

14. Phosphoribosylformylglycinamidine synthase, EC 6.3.5.3
   ATP + N2-Formyl-N1-(5-phospho-D-ribosyl)glycinamide + L-Glutamine + H2O => ADP + 2-(Formamido)-N1-(5-phospho-D-ribosyl)acetamidine + L-Glutamate + H+ + Phosphate  (cytosol)
   Genes: WP_019868321.1

15. Phosphoribosylaminoimidazole synthase, EC 6.3.3.1
   ATP + 2-(Formamido)-N1-(5-phospho-D-ribosyl)acetamidine => ADP + 5-amino-1-(5-phospho-D-ribosyl)imidazole + 2 H+ + Phosphate  (cytosol)
   Genes: WP_019864881.1

16. Dihydroorotic acid (menaquinone-8)
   (S)-Dihydroorotate + Menaquinone 8 => Menaquinol 8 + Orotate  (cytosol)
   Genes: WP_019864579.1

17. Dihydoorotic acid dehydrogenase  irreversible, EC 1.3.99.11
   (S)-Dihydroorotate + O2 => Hydrogen peroxide + Orotate  (cytosol)
   Genes: WP_019864579.1

18. IMP dehydrogenase, EC 1.1.1.205
   H2O + IMP + NAD+ => H+ + NADH + Xanthosine 5'-phosphate  (cytosol)
   Genes: WP_019865551.1 or WP_019867427.1

19. GMP synthase, EC 6.3.5.2
   ATP + L-Glutamine + H2O + Xanthosine 5'-phosphate => AMP + L-Glutamate + GMP + 2 H+ + Diphosphate  (cytosol)
   Genes: WP_019865557.1

20. Orotidine-5'-phosphate decarboxylase, EC 4.1.1.23
   H+ + Orotidine 5'-phosphate => CO2 + UMP  (cytosol)
   Genes: WP_019865292.1

21. Phosphoribosylaminoimidazolesuccinocarboxamide synthase, EC 6.3.2.6
   5-amino-1-(5-phospho-D-ribosyl)imidazole-4-carboxylate + L-Aspartate + ATP => (S)-2-[5-Amino-1-(5-phospho-D-ribosyl)imidazole-4-carboxamido]succinate + ADP + H+ + Phosphate  (cytosol)
   Genes: WP_019865476.1

Genes: WP_019864115.1, WP_019868485.1, WP_019864462.1, WP_019866706.1, WP_019868548.1, WP_019864579.1, WP_019865996.1, WP_019866705.1, WP_019865117.1, WP_019867972.1, WP_019865557.1, WP_019865551.1, WP_019867427.1, WP_019865292.1, WP_019864492.1, WP_019864469.1, WP_019864881.1, WP_019865476.1, WP_019868321.1

Subsystem: Purine and Pyrimidine Biosynthesis